A KEGG organism pathway
Organism: Bos indicus (zebu cattle) (Eukaryotes > Animals > Mammals > Artiodactyla)
Projected from a reference pathway through KEGG orthologs, so not all of it need apply to this organism.

Interactions and regulation (reference wiring, genes placed by orthology):
* Key: -> activation, -| inhibition, => induced expression, =| repressed expression, --- binding, -+- dissociation, ..> indirect effect, -/- lost interaction, ... state change.
* F7 -> Coagulation factor VIIa
* C3 -> Complement C3(H2O)
* Complement C3(H2O) -> Complement C3(H2O)/Complement factor Bb
* Complement C3(H2O)/Complement factor Bb -> C3
* C3 -> Complement component 3b
* SERPINC1/SERPINA5 -| Coagulation factor IXa
* the complex of Coagulation factor IXa + Coagulation factor VIIIa -> F10
* F10 -> Coagulation factor Xa
* VWF -> Coagulation factor VIIIa
* SERPINC1/SERPING1 -| Coagulation factor XIa; Coagulation factor XIIa; Plasma kallikrein
* Coagulation factor XIIa -> F11; KLKB1
* F11 -> Coagulation factor XIa
* Coagulation factor XIa -> F9
* F9 -> Coagulation factor IXa
* KLKB1 -> Plasma kallikrein
* Plasma kallikrein -> F12; KNG1; PLG
* F12 -> Coagulation factor XIIa
* KNG1 -> Bradykinin
* Bradykinin -> BDKRB1/BDKRB2
* PLG -> Plasmin
* Plasmin -> C3; C5
* C3 -> C3a anaphylatoxin
* C3a anaphylatoxin -> C3AR1
* C5 -> Complement component 5b; C5a anaphylatoxin
* C5a anaphylatoxin -> C5AR1
* SERPING1 -| C1QA group (C1QA, C1QB, C1QC, C1R, C1S, 109558321 [C1R], 109558899 [C1R]); the complex of MBL2/109553916 [MBL] + MASP1/MASP2
* C1QA group -> 109576672 [C4]/109576941 [C4]/109576944 [C4]; C2
* 109576672 [C4]/109576941 [C4]/109576944 [C4] -> Complement component 4b/Complement component 2a
* Complement component 4b/Complement component 2a -> C3
* C2 -> Complement component 4b/Complement component 2a
* the complex of MBL2/109553916 [MBL] + MASP1/MASP2 -> 109576672 [C4]/109576941 [C4]/109576944 [C4]; C2
* TFPI -| Coagulation factor VIIa; Coagulation factor Xa
* the complex of F3/109556805 [F3] + Coagulation factor VIIa -> F10
* the complex of Coagulation factor Xa + Coagulation factor Va -> F2
* F2 -> Thrombin
* Thrombin -> FGA/FGB/FGG; F13A1/F13B; F2R; F2RL2/F2RL3; CPB2; C3; C5
* F13A1/F13B -> Coagulation factor XIIIa
* CPB2 -| Plasmin
* FGA/FGB/FGG -> Fibrin
* F5 -> Coagulation factor Va
* SERPINA5 -| APC
* APC -| SERPINE1 group (SERPINE1, SERPINB2, SERPINA5, SERPINE2, 109577715 [SERPINB2])
* APC -> F2R
* SERPINE1 group -| PLAT; PLAU
* PLAU -> PLG; PLAUR
* PLAT -> PLG
* Complement component 3b -> Complement component 3b/Complement factor Bb
* Complement component 3b/Complement factor Bb -> C3
* CFHR5 group (CFHR5, 109570441 [CFHR1_2_3], 109570540 [CFHR1_2_3], 109570541 [CFHR1_2_3]) -| 109570520 [CFH]
* SERPINC1/SERPINA5 -| Coagulation factor Xa
* the complex of Thrombin + THBD + PROCR -> PROC
* PROC -> APC
* the complex of APC + PROS1 -| Coagulation factor Va; Coagulation factor VIIIa
* A2M -| PLAU
* SERPINA1/SERPING1 -| PLAU
* the complex of CD46 group (CD46, 109570212 [CD46], 109570213 [CD46], 109570214 [CD46]) + CFI -> Complement component 4b
* Complement component 4b/Complement component 2a/Complement component 3b -> C5
* Complement component 3b/Complement factor Bb -> C5
* the complex of CFI + 109570520 [CFH] group (CD46, 109570520 [CFH], 109570212 [CD46], 109570213 [CD46], 109570214 [CD46]) -> Complement component 3b
* Complement component 3b -> VSIG4
* SERPINC1 group (SERPINC1, SERPINA5, SERPIND1, SERPINE2) -| Thrombin
* A2M -| Thrombin
* A2M -| Plasmin
* SERPINF2 group (SERPINF2, SERPINA1, SERPINE2, SERPING1) -| Plasmin
* CD59 -| Complement component 5b
* CFI -> Complement iC3b
* Complement iC3b -> VSIG4; ITGB2
* 109562811 [CLU] -| Complement component 5b
* VTN -| the complex of C6 group (C6, C7, C8A, C8B, C8G, C9) + Complement component 5b

Genes:
* MBL2 (109553201): mannose-binding protein C [K03991]
* PLAT (109553480): tissue-type plasminogen activator [K01343; EC 3.4.21.68]
* F11 (109553537): coagulation factor XI [K01323; EC 3.4.21.27]
* KLKB1 (109553560): plasma kallikrein isoform X1 [K01324; EC 3.4.21.34]
* PLAU (109553885): urokinase-type plasminogen activator [K01348; EC 3.4.21.73]
* 109553916: mannose-binding lectin [K03991]
* F9 (109555385): coagulation factor IX [K01321; EC 3.4.21.22]
* VSIG4 (109555456): V-set and immunoglobulin domain-containing protein 4 isoform X1 [K19822]
* F3 (109556041): tissue factor [K03901]
* C8B (109556241): complement component C8 beta chain [K03998]
* C8A (109556242): complement component C8 alpha chain [K03997]
* 109556805: tissue factor-like [K03901]
* MASP1 (109556918): mannan-binding lectin serine protease 1 isoform X1 [K03992; EC 3.4.21.-]
* 109558321: complement C1r subcomponent-like [K01330; EC 3.4.21.41]
* VWF (109558606): von Willebrand factor [K03900]
* 109558899: complement C1r subcomponent-like isoform X1 [K01330; EC 3.4.21.41]
* C1R (109558901): complement C1r subcomponent isoform X1 [K01330; EC 3.4.21.41]
* C1S (109558903): complement C1s subcomponent [K01331; EC 3.4.21.42]
* A2M (109559691): alpha-2-macroglobulin isoform X1 [K03910]
* C3AR1 (109559700): C3a anaphylatoxin chemotactic receptor [K04009]
* CFI (109560254): complement factor I [K01333; EC 3.4.21.45]
* ITGB2 (109560786): integrin beta-2 [K06464]
* F2RL3 (109561166): proteinase-activated receptor 4 [K04236]
* C3 (109561686): complement C3 [K03990]
* F12 (109561902): coagulation factor XII isoform X1 [K01328; EC 3.4.21.38]
* KNG1 (109562726): kininogen-1-like [K03898]
* PROS1 (109562779): vitamin K-dependent protein S [K03908]
* 109562811: clusterin [K17252]
* C5 (109563409): complement C5 [K03994]
* PLG (109564099): LOW QUALITY PROTEIN: plasminogen [K01315; EC 3.4.21.7]
* F2RL2 (109564648): proteinase-activated receptor 3 [K04235]
* F2R (109564649): proteinase-activated receptor 1 [K03914]
* PROC (109565294): vitamin K-dependent protein C isoform X1 [K01344; EC 3.4.21.69]
* TFPI (109565684): tissue factor pathway inhibitor isoform X1 [K03909]
* C8G (109566624): complement component C8 gamma chain isoform X1 [K03999]
* CPB2 (109566696): carboxypeptidase B2 isoform X1 [K01300; EC 3.4.17.20]
* F7 (109567023): coagulation factor VII isoform X1 [K01320; EC 3.4.21.21]
* F10 (109567024): coagulation factor X [K01314; EC 3.4.21.6]
* PROCR (109567397): endothelial protein C receptor [K06557]
* THBD (109568053): thrombomodulin [K03907]
* F2 (109569554): prothrombin isoform X1 [K01313; EC 3.4.21.5]
* SERPING1 (109569712): plasma protease C1 inhibitor [K04001]
* CD59 (109569753): CD59 glycoprotein [K04008]
* 109570212: membrane cofactor protein-like [K04007]
* 109570213: LOW QUALITY PROTEIN: membrane cofactor protein-like [K04007]
* 109570214: membrane cofactor protein-like [K04007]
* MASP2 (109570390): mannan-binding lectin serine protease 2 isoform X1 [K03993; EC 3.4.21.104]
* CD46 (109570419): membrane cofactor protein isoform X1 [K04007]
* SERPINC1 (109570422): antithrombin-III isoform X1 [K03911]
* 109570441: complement factor H-related protein 1/2/3 [K23815]
* F5 (109570510): LOW QUALITY PROTEIN: coagulation factor V [K03902]
* 109570520: complement factor H isoform X1 [K04004]
* CFHR5 (109570538): complement factor H-related protein 5 [K23817]
* F13B (109570539): coagulation factor XIII B chain [K03906]
* 109570540: complement factor H-related protein 1/2/3 [K23815]
* 109570541: complement factor H-related protein 1/2/3 [K23815]
* FGG (109571094): fibrinogen gamma chain isoform X1 [K03905]
* FGA (109571095): fibrinogen alpha chain [K03903]
* FGB (109571096): fibrinogen beta chain [K03904]
* SERPIND1 (109571215): heparin cofactor 2 [K03912]
* SERPINE2 (109571320): glia-derived nexin [K16643]
* C5AR1 (109572958): C5a anaphylatoxin chemotactic receptor 1 [K04010]
* PLAUR (109572989): urokinase plasminogen activator surface receptor isoform X1 [K03985]
* SERPINF2 (109573841): alpha-2-antiplasmin isoform X1 [K03983]
* C1QB (109574037): complement C1q subcomponent subunit B [K03987]
* C1QC (109574050): complement C1q subcomponent subunit C [K03988]
* C1QA (109574058): complement C1q subcomponent subunit A [K03986]
* VTN (109574379): vitronectin [K06251]
* C7 (109574935): complement component C7 [K03996]
* C9 (109574958): complement component C9 [K04000]
* C6 (109574981): complement component C6 [K03995]
* BDKRB1 (109575240): B1 bradykinin receptor [K03915]
* SERPINA1 (109575576): alpha-1-antitrypsin [K03984]
* SERPINA5 (109575594): plasma serine protease inhibitor [K03913]
* BDKRB2 (109575666): B2 bradykinin receptor [K03916]
* 109576672: LOW QUALITY PROTEIN: complement C4-A-like [K03989]
* C2 (109576932): complement C2 isoform X1 [K01332; EC 3.4.21.43]
* CFB (109576933): complement factor B [K01335; EC 3.4.21.47]
* 109576941: complement C4-like [K03989]
* 109576944: complement C4 [K03989]
* F13A1 (109577234): coagulation factor XIII A chain [K03917; EC 2.3.2.13]
* 109577715: plasminogen activator inhibitor 2 [K19821]
* SERPINB2 (109577977): plasminogen activator inhibitor 2 [K19821]
* SERPINE1 (109578652): plasminogen activator inhibitor 1 [K03982]

Compounds on the reference map, across all species:
Fibrin; Bradykinin; Plasmin; Thrombin; Coagulation factor Xa; Plasma kallikrein; C3a anaphylatoxin; Coagulation factor IXa; Coagulation factor XIa; Coagulation factor VIIa; Coagulation factor XIIa; Coagulation factor Va; Coagulation factor VIIIa; C5a anaphylatoxin; Complement component 2a; Complement component 2b; Complement component 3b; Complement component 3f; Complement iC3b; Complement component 3dg; Complement component 3c; Complement component 3d; Complement C3(H2O); Complement factor Bb; Complement component 4a; Complement component 4b; Complement component 4c; Complement component 4d; Complement component 5b; Coagulation factor XIIIa; APC

This pathway is Complement and coagulation cascades - Bos indicus (zebu cattle).
KEGG pathway biu04610
Class: Organismal Systems > Immune system

The complement system is a proteolytic cascade in blood plasma and a mediator of innate immunity, a nonspecific defense mechanism against pathogens. There are three pathways of complement activation: the classical pathway, the lectin pathway, and the alternative pathway. All of these pathways generate a crucial enzymatic activity that, in turn, generates the effector molecules of complement. The main consequences of complement activation are the opsonization of pathogens, the recruitment of inflammatory and immunocompetent cells, and the direct killing of pathogens. Blood coagulation is another series of proenzyme-to-serine protease conversions, culminating the formation of thrombin, the enzyme responsible for the conversion of soluble fibrinogen to the insoluble fibrin clot. Protease-activated receptors, such as those activated by thrombin, are members of G protein-coupled receptors and function as a mediator of innate immunity. The kallikrein-kinin system is an endogenous metabolic cascade, triggering of which results in the release of vasoactive kinins (bradykinin-related peptides). Kinin peptides are implicated in many physiological and pathological processes including the regulation of blood pressure and sodium homeostasis, inflammatory processes, and the cardioprotective effects of preconditioning.

Related pathways:
* Platelet activation; B cell receptor signaling pathway; Inflammatory mediator regulation of TRP channels
